# Propanoate metabolism - Caproicibacter fermentans
KEGG pathway cfem00640
Organism: Caproicibacter fermentans (Prokaryotes > Bacteria > Clostridia > Caproicibacter)
The steps and any description are KEGG's general ones. This genome's genes are matched to them by orthology.
Class: Metabolism > Carbohydrate metabolism

[Reactions]
- Propanoyl-CoA <=> Propenoyl-CoA. Electron-transferring flavoprotein + Propanoyl-CoA <=> Reduced electron-transferring flavoprotein + Propenoyl-CoA (R04432, EC 1.3.8.1). Catalysed by butyryl-CoA dehydrogenase: HCR03_03700, HCR03_18965.
- 3-Oxopropanoate => Acetyl-CoA. 3-Oxopropanoate + CoA + NAD+ <=> Acetyl-CoA + CO2 + NADH + H+ (R00705, EC 1.2.1.18, 1.2.1.27). Catalysed by malonate-semialdehyde dehydrogenase (acetylating) / methylmalonate-semialdehyde dehydrogenase: HCR03_05815.
- 3-Oxopropanoate => Acetyl-CoA. 3-Oxopropanoate + CoA + NADP+ <=> Acetyl-CoA + CO2 + NADPH + H+ (R00706, EC 1.2.1.18). Catalysed by malonate-semialdehyde dehydrogenase (acetylating) / methylmalonate-semialdehyde dehydrogenase: HCR03_05815.
- (S)-Methylmalonyl-CoA <=> (R)-Methylmalonyl-CoA. (R)-Methylmalonyl-CoA <=> (S)-Methylmalonyl-CoA (R02765, EC 5.1.99.1). Catalysed by methylmalonyl-CoA/ethylmalonyl-CoA epimerase: HCR03_02610.
- Oxaloacetate + Propanoyl-CoA <=> 2-Methylcitrate. 2-Methylcitrate + CoA <=> Propanoyl-CoA + Oxaloacetate + H2O (R00931, EC 2.3.3.5). Catalysed by 2-methylcitrate synthase: HCR03_06715.
- (Z)-But-2-ene-1,2,3-tricarboxylate <=> (2S,3R)-3-Hydroxybutane-1,2,3-tricarboxylate. (2S,3R)-3-Hydroxybutane-1,2,3-tricarboxylate <=> (Z)-But-2-ene-1,2,3-tricarboxylate + H2O (R04425, EC 4.2.1.99). Catalysed by aconitate hydratase A / 2-methylisocitrate dehydratase: HCR03_01910.
- Propanoyl phosphate <=> Propanoyl-CoA. Propanoyl-CoA + Orthophosphate <=> Propanoyl phosphate + CoA (R00921, EC 2.3.1.8). Catalysed by phosphate acetyltransferase: pta (HCR03_11755).
- Enzyme N6-(dihydrolipoyl)lysine => Enzyme N6-(lipoyl)lysine. Enzyme N6-(dihydrolipoyl)lysine + NAD+ <=> Enzyme N6-(lipoyl)lysine + NADH + H+ (R07618, EC 1.8.1.4). Catalysed by dihydrolipoyl dehydrogenase: lpdA (HCR03_06880).
- Propanoate <=> Propanoyl-CoA. Acetyl-CoA + Propanoate <=> Acetate + Propanoyl-CoA (R00928, EC 2.8.3.1). Catalysed by propionate CoA-transferase: HCR03_04465.
- Propanoate <=> Propanoyl phosphate. ATP + Propanoate <=> ADP + Propanoyl phosphate (R01353, EC 2.7.2.1). Catalysed by acetate kinase: HCR03_01960.
- Acetyl-CoA => Malonyl-CoA. ATP + Acetyl-CoA + HCO3- <=> ADP + Orthophosphate + Malonyl-CoA (R00742, EC 6.4.1.2). Catalysed by acetyl-CoA carboxylase, biotin carboxylase subunit: accC (HCR03_01305); acetyl-CoA carboxylase carboxyl transferase subunit alpha: HCR03_01315; acetyl-CoA carboxylase carboxyl transferase subunit beta: HCR03_01310; acetyl-CoA carboxylase biotin carboxyl carrier protein: accB (HCR03_01295).
- (S)-Methylmalonate semialdehyde => Propanoyl-CoA. (S)-Methylmalonate semialdehyde + CoA + NAD+ <=> Propanoyl-CoA + CO2 + NADH + H+ (R00935, EC 1.2.1.27). Catalysed by malonate-semialdehyde dehydrogenase (acetylating) / methylmalonate-semialdehyde dehydrogenase: HCR03_05815.
- 2-Hydroxybutanoic acid <=> 2-Oxobutanoate. 2-Hydroxybutanoic acid + NAD+ <=> 2-Oxobutanoate + NADH + H+ (R01000, EC 1.1.1.27). Catalysed by L-lactate dehydrogenase: HCR03_08805, HCR03_13170.
- Glycerone phosphate => Methylglyoxal. Glycerone phosphate <=> Methylglyoxal + Orthophosphate (R01016, EC 4.2.3.3). Catalysed by methylglyoxal synthase: HCR03_13235.
- Hydroxyacetone => Propane-1,2-diol. Propane-1,2-diol + NAD+ <=> Hydroxyacetone + NADH + H+ (R10717, EC 1.1.1.6). Catalysed by glycerol dehydrogenase: HCR03_18140.
- (S)-Lactaldehyde <=> Methylglyoxal. (S)-Lactaldehyde + NAD+ <=> Methylglyoxal + NADH + H+ (R10715, EC 1.1.1.6). Catalysed by glycerol dehydrogenase: HCR03_18140.
- (S)-Lactate <=> Lactoyl-CoA. Lactoyl-CoA + Propanoate <=> (S)-Lactate + Propanoyl-CoA (R01449, EC 2.8.3.1). Catalysed by propionate CoA-transferase: HCR03_04465.

[Compounds on the reference map, across all species]
Acetyl-CoA; Oxaloacetate; Succinate; Thiamin diphosphate; Malonyl-CoA; Succinyl-CoA; beta-Alanine; Propanoyl-CoA; 2-Oxobutanoate; Glycerone phosphate; Propanoate; (S)-Lactate; 3-Oxopropanoate; (S)-Lactaldehyde; Propanal; Acrylic acid; Methylglyoxal; Propane-1,2-diol; (S)-Methylmalonyl-CoA; Propynoate; Lactoyl-CoA; Propenoyl-CoA; 3-Hydroxypropanoate; (R)-Methylmalonyl-CoA; Methylmalonate; 2-Methylcitrate; beta-Alanyl-CoA; Propanoyl phosphate; (Z)-But-2-ene-1,2,3-tricarboxylate; (2S,3R)-3-Hydroxybutane-1,2,3-tricarboxylate; Hydroxyacetone; 3-Hydroxypropionyl-CoA; Propane-1-ol; Propionyladenylate; 2-Hydroxybutanoic acid; 3-Oxopropionyl-CoA; (S)-Methylmalonate semialdehyde; Enzyme N6-(lipoyl)lysine; Enzyme N6-(dihydrolipoyl)lysine; 2-(alpha-Hydroxypropyl)thiamine diphosphate; Enzyme N6-(S-propyldihydrolipoyl)lysine; 2-Methyl-trans-aconitate

[Related pathways]
- Glycolysis / Gluconeogenesis; Citrate cycle (TCA cycle); Glycine, serine and threonine metabolism; Cysteine and methionine metabolism; Valine, leucine and isoleucine degradation; beta-Alanine metabolism; Pyruvate metabolism; C5-Branched dibasic acid metabolism; Pantothenate and CoA biosynthesis
